Organism: Treponema primitia ZAS-2. Proteins placed by automatic annotation (unreviewed entries).

Member: purine-nucleoside phosphorylase (EC 2.4.2.1). Genes: mtnP (TREPR_0033, F5YNX6)
  a purine D-ribonucleoside + phosphate = a purine nucleobase + alpha-D-ribose 1-phosphate [RHEA:19805]

Pathway: purine nucleoside salvage (purine metabolism) in Treponema primitia ZAS-2.
